Pentose phosphate pathway in Klebsiella michiganensis FDAARGOS 66
Subsystem of AGORA2 Klebsiella michiganensis FDAARGOS 66, a genome-scale metabolic model of Klebsiella michiganensis FDAARGOS 66, version 2.01. It holds 30 reactions and 50 genes.
Reactions are grouped by the subsystem they have in other AGORA2 strains.

1. 5-dehydro-D-gluconate reductase (5DGLCNR), EC 1.1.1.69
   5-Dehydro-D-gluconate + H+ + NADPH ⇌ D-gluconate + NADP+  (cytoplasm)
   Genes: Klebsiella_michiganensis_FDAARGOS_66__.RAST.CDS.3150 or Klebsiella_michiganensis_FDAARGOS_66__.RAST.CDS.712

2. gluconokinase (GNK), EC 2.7.1.12
   ATP + D-gluconate → 6-Phospho-D-gluconate + ADP + H+  (cytoplasm)
   Genes: Klebsiella_michiganensis_FDAARGOS_66__.RAST.CDS.1521

3. 6-phosphogluconate dehydratase (EDD), EC 4.2.1.12
   6-Phospho-D-gluconate → 2-Dehydro-3-deoxy-D-gluconate 6-phosphate + H2O  (cytoplasm)
   Genes: Klebsiella_michiganensis_FDAARGOS_66__.RAST.CDS.5684

4. 2-dehydro-3-deoxy-D-gluconate-6-phosphate (EDA_R), EC 4.1.2.14
   2-Dehydro-3-deoxy-D-gluconate 6-phosphate ⇌ Glyceraldehyde 3-phosphate + Pyruvate  (cytoplasm)
   Genes: (Klebsiella_michiganensis_FDAARGOS_66__.RAST.CDS.1053 or Klebsiella_michiganensis_FDAARGOS_66__.RAST.CDS.5683) and Klebsiella_michiganensis_FDAARGOS_66__.RAST.CDS.5683

5. 2-Deoxy-D-ribose-5-phosphate acetaldehyde-lyase (DRPAr), EC 4.1.2.4
   2-deoxy-D-ribose 5-phosphate(2-) ⇌ Acetaldehyde + Glyceraldehyde 3-phosphate  (cytoplasm)
   Genes: Klebsiella_michiganensis_FDAARGOS_66__.RAST.CDS.952 or Klebsiella_michiganensis_FDAARGOS_66__.RAST.CDS.2718

6. Transaldolase (TALA), EC 2.2.1.2
   Glyceraldehyde 3-phosphate + Sedoheptulose 7-phosphate ⇌ D-Erythrose 4-phosphate + D-Fructose 6-phosphate  (cytoplasm)
   Genes: Klebsiella_michiganensis_FDAARGOS_66__.RAST.CDS.2061 or Klebsiella_michiganensis_FDAARGOS_66__.RAST.CDS.2746 or Klebsiella_michiganensis_FDAARGOS_66__.RAST.CDS.4308 or Klebsiella_michiganensis_FDAARGOS_66__.RAST.CDS.6377

7. Sedoheptulose 1,7-bisphosphate D-glyceraldehyde-3-phosphate-lyase (FBA3), EC 4.1.2.13
   Sedoheptulose 1,7-bisphosphate ⇌ Dihydroxyacetone phosphate + D-Erythrose 4-phosphate  (cytoplasm)
   Genes: Klebsiella_michiganensis_FDAARGOS_66__.RAST.CDS.1081 or Klebsiella_michiganensis_FDAARGOS_66__.RAST.CDS.5958

8. Transketolase (TKT2), EC 2.2.1.1
   D-Erythrose 4-phosphate + D-xylulose 5-phosphate(2-) ⇌ D-Fructose 6-phosphate + Glyceraldehyde 3-phosphate  (cytoplasm)
   Genes: Klebsiella_michiganensis_FDAARGOS_66__.RAST.CDS.6265 or Klebsiella_michiganensis_FDAARGOS_66__.RAST.CDS.4309 or Klebsiella_michiganensis_FDAARGOS_66__.RAST.CDS.1089 or Klebsiella_michiganensis_FDAARGOS_66__.RAST.CDS.3960 or Klebsiella_michiganensis_FDAARGOS_66__.RAST.CDS.6146 or Klebsiella_michiganensis_FDAARGOS_66__.RAST.CDS.3557 or Klebsiella_michiganensis_FDAARGOS_66__.RAST.CDS.3806 or Klebsiella_michiganensis_FDAARGOS_66__.RAST.CDS.3961 or Klebsiella_michiganensis_FDAARGOS_66__.RAST.CDS.6147 or Klebsiella_michiganensis_FDAARGOS_66__.RAST.CDS.3805 or Klebsiella_michiganensis_FDAARGOS_66__.RAST.CDS.3556

9. Transketolase (TKT1), EC 2.2.1.1
   alpha-D-Ribose 5-phosphate + D-xylulose 5-phosphate(2-) ⇌ Glyceraldehyde 3-phosphate + Sedoheptulose 7-phosphate  (cytoplasm)
   Genes: Klebsiella_michiganensis_FDAARGOS_66__.RAST.CDS.4309 or Klebsiella_michiganensis_FDAARGOS_66__.RAST.CDS.6265 or Klebsiella_michiganensis_FDAARGOS_66__.RAST.CDS.1089 or Klebsiella_michiganensis_FDAARGOS_66__.RAST.CDS.3806 or Klebsiella_michiganensis_FDAARGOS_66__.RAST.CDS.3557 or Klebsiella_michiganensis_FDAARGOS_66__.RAST.CDS.6146 or Klebsiella_michiganensis_FDAARGOS_66__.RAST.CDS.3960 or Klebsiella_michiganensis_FDAARGOS_66__.RAST.CDS.3805 or Klebsiella_michiganensis_FDAARGOS_66__.RAST.CDS.3556 or Klebsiella_michiganensis_FDAARGOS_66__.RAST.CDS.6147 or Klebsiella_michiganensis_FDAARGOS_66__.RAST.CDS.3961

10. ATPSedoheptulose 7-phosphate 1-phosphotransferase (PFK_3), EC 2.7.1.11
   ATP + Sedoheptulose 7-phosphate → ADP + H+ + Sedoheptulose 1,7-bisphosphate  (cytoplasm)
   Genes: Klebsiella_michiganensis_FDAARGOS_66__.RAST.CDS.2043 or Klebsiella_michiganensis_FDAARGOS_66__.RAST.CDS.1985

11. Phosphogluconate Dehydrogenase (GND), EC 1.1.1.351, 1.1.1.44
   6-Phospho-D-gluconate + NADP+ → CO2 + NADPH + D-ribulose 5-phosphate(2-)  (cytoplasm)
   Genes: Klebsiella_michiganensis_FDAARGOS_66__.RAST.CDS.5887

12. Ribulose 5-Phosphate 3-Epimerase (RPE), EC 5.1.3.1
   D-ribulose 5-phosphate(2-) ⇌ D-xylulose 5-phosphate(2-)  (cytoplasm)
   Genes: Klebsiella_michiganensis_FDAARGOS_66__.RAST.CDS.955 or Klebsiella_michiganensis_FDAARGOS_66__.RAST.CDS.1487

13. Ribose-5-Phosphate Isomerase (RPI), EC 5.3.1.6
   alpha-D-Ribose 5-phosphate ⇌ D-ribulose 5-phosphate(2-)  (cytoplasm)
   Genes: Klebsiella_michiganensis_FDAARGOS_66__.RAST.CDS.1071 or Klebsiella_michiganensis_FDAARGOS_66__.RAST.CDS.4307 or Klebsiella_michiganensis_FDAARGOS_66__.RAST.CDS.2309

14. phosphogluconate dehydrogenase, NAD-dependent (GND2)
   6-Phospho-D-gluconate + NAD+ → CO2 + NADH + D-ribulose 5-phosphate(2-)  (cytoplasm)
   Genes: Klebsiella_michiganensis_FDAARGOS_66__.RAST.CDS.5887

15. arabinose isomerase (ARABI), EC 5.3.1.3
   D-Arabinose ⇌ D-ribulose  (cytoplasm)

16. D-Ribulokinase (RBK_D), EC 2.7.1.47
   ATP + D-ribulose → ADP + H+ + D-ribulose 5-phosphate(2-)  (cytoplasm)

17. Deoxyribokinase (DRBK), EC 2.7.1.15
   ATP + 2-deoxy-D-ribose → 2-deoxy-D-ribose 5-phosphate(2-) + ADP + H+  (cytoplasm)
   Genes: Klebsiella_michiganensis_FDAARGOS_66__.RAST.CDS.956 or Klebsiella_michiganensis_FDAARGOS_66__.RAST.CDS.4972 or Klebsiella_michiganensis_FDAARGOS_66__.RAST.CDS.1952 or Klebsiella_michiganensis_FDAARGOS_66__.RAST.CDS.3600 or Klebsiella_michiganensis_FDAARGOS_66__.RAST.CDS.2095

18. 2-Deoxy-D-Ribose 1-Phosphate 1, 5-Phosphomutase Ec:5.4.2.7 (r0570)
   2-Deoxy-D-ribose 1-phosphate ⇌ 2-deoxy-D-ribose 5-phosphate(2-)  (cytoplasm)
   Genes: Klebsiella_michiganensis_FDAARGOS_66__.RAST.CDS.2720

19. beta-D-Glucose-6-phosphateNADP+ 1-oxoreductase (G6PBDH), EC 1.1.1.49
   beta-D-glucose 6-phosphate + NADP+ ⇌ 6-phospho-D-glucono-1,5-lactone + H+ + NADPH  (cytoplasm)
   Genes: Klebsiella_michiganensis_FDAARGOS_66__.RAST.CDS.5685

20. 6-Phosphogluconolactonase (PGL), EC 3.1.1.31
   6-phospho-D-glucono-1,5-lactone + H2O → 6-Phospho-D-gluconate + H+  (cytoplasm)
   Genes: Klebsiella_michiganensis_FDAARGOS_66__.RAST.CDS.3760

21. glucose 6-phosphate dehydrogenase (G6PDH2)
   D-Glucose 6-phosphate + NADP+ → 6-phospho-D-glucono-1,5-lactone + H+ + NADPH  (cytoplasm)
   Genes: Klebsiella_michiganensis_FDAARGOS_66__.RAST.CDS.5685

22. Glucose dehydrogenase (ubiquinone-8 as acceptor), periplasmatic (GLCDepp)
   D-glucose [periplasm] + H2O [periplasm] + Ubiquinone-8 [cytoplasm] → D-gluconate [periplasm] + H+ [periplasm] + Ubiquinol-8 [cytoplasm]

23. L-idonate 5-dehydrogenase (IDOND), EC 1.1.1.264
   5-Dehydro-D-gluconate + H+ + NADH ⇌ L-Idonate + NAD+  (cytoplasm)
   Genes: Klebsiella_michiganensis_FDAARGOS_66__.RAST.CDS.714

24. L-indonate 5-dehydrogenase (NADP) (IDOND2), EC 1.1.1.264
   5-Dehydro-D-gluconate + H+ + NADPH → L-Idonate + NADP+  (cytoplasm)
   Genes: Klebsiella_michiganensis_FDAARGOS_66__.RAST.CDS.714

25. Phosphopentomutase (PPM), EC 5.4.2.-, 5.4.2.2, 5.4.2.7
   alpha-D-Ribose 1-phosphate ⇌ alpha-D-Ribose 5-phosphate  (cytoplasm)
   Genes: Klebsiella_michiganensis_FDAARGOS_66__.RAST.CDS.2720

26. Phosphoribosylpyrophosphate Synthetase (PRPPS), EC 2.7.6.1
   ATP + alpha-D-Ribose 5-phosphate ⇌ AMP + H+ + 5-Phospho-alpha-D-ribose 1-diphosphate  (cytoplasm)
   Genes: Klebsiella_michiganensis_FDAARGOS_66__.RAST.CDS.1465 or Klebsiella_michiganensis_FDAARGOS_66__.RAST.CDS.5549

27. Ribokinase (RBK), EC 2.7.1.15
   ATP + D-ribose → ADP + H+ + alpha-D-Ribose 5-phosphate  (cytoplasm)
   Genes: Klebsiella_michiganensis_FDAARGOS_66__.RAST.CDS.1952 or Klebsiella_michiganensis_FDAARGOS_66__.RAST.CDS.4972 or Klebsiella_michiganensis_FDAARGOS_66__.RAST.CDS.3600 or Klebsiella_michiganensis_FDAARGOS_66__.RAST.CDS.2095 or Klebsiella_michiganensis_FDAARGOS_66__.RAST.CDS.956

28. L-ribulokinase (L-ribulose) (RBK_L1), EC 2.7.1.16
   ATP + L-Ribulose → ADP + H+ + L-Ribulose 5-phosphate  (cytoplasm)
   Genes: Klebsiella_michiganensis_FDAARGOS_66__.RAST.CDS.2818

29. Xylitol Dehydrogenase (D-Xyulose-Forming) (XYLTD_Dr), EC 1.1.1.9
   NAD+ + xylitol ⇌ H+ + NADH + D-xylulose  (cytoplasm)
   Genes: Klebsiella_michiganensis_FDAARGOS_66__.RAST.CDS.3683

30. Xylulokinase (XYLK), EC 2.7.1.17
   ATP + D-xylulose → ADP + H+ + D-xylulose 5-phosphate(2-)  (cytoplasm)
   Genes: Klebsiella_michiganensis_FDAARGOS_66__.RAST.CDS.5952 or Klebsiella_michiganensis_FDAARGOS_66__.RAST.CDS.5030 or Klebsiella_michiganensis_FDAARGOS_66__.RAST.CDS.1706 or Klebsiella_michiganensis_FDAARGOS_66__.RAST.CDS.951

Genes: Klebsiella_michiganensis_FDAARGOS_66__.RAST.CDS.3150, Klebsiella_michiganensis_FDAARGOS_66__.RAST.CDS.712, Klebsiella_michiganensis_FDAARGOS_66__.RAST.CDS.956, Klebsiella_michiganensis_FDAARGOS_66__.RAST.CDS.4972, Klebsiella_michiganensis_FDAARGOS_66__.RAST.CDS.1952, Klebsiella_michiganensis_FDAARGOS_66__.RAST.CDS.3600, Klebsiella_michiganensis_FDAARGOS_66__.RAST.CDS.2095, Klebsiella_michiganensis_FDAARGOS_66__.RAST.CDS.952, Klebsiella_michiganensis_FDAARGOS_66__.RAST.CDS.2718, Klebsiella_michiganensis_FDAARGOS_66__.RAST.CDS.1053, Klebsiella_michiganensis_FDAARGOS_66__.RAST.CDS.5683, Klebsiella_michiganensis_FDAARGOS_66__.RAST.CDS.5684, Klebsiella_michiganensis_FDAARGOS_66__.RAST.CDS.1081, Klebsiella_michiganensis_FDAARGOS_66__.RAST.CDS.5958, Klebsiella_michiganensis_FDAARGOS_66__.RAST.CDS.5685, Klebsiella_michiganensis_FDAARGOS_66__.RAST.CDS.5887, Klebsiella_michiganensis_FDAARGOS_66__.RAST.CDS.1521, Klebsiella_michiganensis_FDAARGOS_66__.RAST.CDS.714, Klebsiella_michiganensis_FDAARGOS_66__.RAST.CDS.2043, Klebsiella_michiganensis_FDAARGOS_66__.RAST.CDS.1985, Klebsiella_michiganensis_FDAARGOS_66__.RAST.CDS.3760, Klebsiella_michiganensis_FDAARGOS_66__.RAST.CDS.2720, Klebsiella_michiganensis_FDAARGOS_66__.RAST.CDS.1465, Klebsiella_michiganensis_FDAARGOS_66__.RAST.CDS.5549, Klebsiella_michiganensis_FDAARGOS_66__.RAST.CDS.2818, Klebsiella_michiganensis_FDAARGOS_66__.RAST.CDS.955, Klebsiella_michiganensis_FDAARGOS_66__.RAST.CDS.1487, Klebsiella_michiganensis_FDAARGOS_66__.RAST.CDS.1071, Klebsiella_michiganensis_FDAARGOS_66__.RAST.CDS.4307, Klebsiella_michiganensis_FDAARGOS_66__.RAST.CDS.2309, Klebsiella_michiganensis_FDAARGOS_66__.RAST.CDS.2061, Klebsiella_michiganensis_FDAARGOS_66__.RAST.CDS.2746, Klebsiella_michiganensis_FDAARGOS_66__.RAST.CDS.4308, Klebsiella_michiganensis_FDAARGOS_66__.RAST.CDS.6377, Klebsiella_michiganensis_FDAARGOS_66__.RAST.CDS.4309, Klebsiella_michiganensis_FDAARGOS_66__.RAST.CDS.6265, Klebsiella_michiganensis_FDAARGOS_66__.RAST.CDS.1089, Klebsiella_michiganensis_FDAARGOS_66__.RAST.CDS.3806, Klebsiella_michiganensis_FDAARGOS_66__.RAST.CDS.3557, Klebsiella_michiganensis_FDAARGOS_66__.RAST.CDS.6146, Klebsiella_michiganensis_FDAARGOS_66__.RAST.CDS.3960, Klebsiella_michiganensis_FDAARGOS_66__.RAST.CDS.3805, Klebsiella_michiganensis_FDAARGOS_66__.RAST.CDS.3556, Klebsiella_michiganensis_FDAARGOS_66__.RAST.CDS.6147, Klebsiella_michiganensis_FDAARGOS_66__.RAST.CDS.3961, Klebsiella_michiganensis_FDAARGOS_66__.RAST.CDS.5952, Klebsiella_michiganensis_FDAARGOS_66__.RAST.CDS.5030, Klebsiella_michiganensis_FDAARGOS_66__.RAST.CDS.1706, Klebsiella_michiganensis_FDAARGOS_66__.RAST.CDS.951, Klebsiella_michiganensis_FDAARGOS_66__.RAST.CDS.3683